Tricarboxylic acid cycle in Porphyromonas somerae

Class: Carbohydrate metabolism. Proteins placed by automatic annotation (unreviewed entries).

Sub-pathway: (S)-malate from fumarate
Step 1 of 1: fumarate hydratase (EC 4.2.1.2). Genes: fumC (HMPREF3185_02206, A0A134AYN3)
  (S)-malate = fumarate + H2O [RHEA:12460]
